A KEGG organism pathway
Organism: Flavobacterium alkalisoli (Prokaryotes > Bacteria > Bacteroidota > Flavobacterium)
The steps and any description are KEGG's general ones. This genome's genes are matched to them by orthology.

Reaction sequence 1:
Step 1: D-Galactose <=> alpha-D-Galactose (R10619, EC 5.1.3.3). Catalysed by aldose 1-epimerase: FUA48_14125, FUA48_15105.
Step 2: alpha-D-Galactose => alpha-D-Galactose 1-phosphate. ATP + alpha-D-Galactose <=> ADP + alpha-D-Galactose 1-phosphate (R01092, EC 2.7.1.6). Catalysed by galactokinase: galK (FUA48_00760).
Step 3: alpha-D-Galactose 1-phosphate + UDP-glucose <=> UDP-alpha-D-galactose + D-Glucose 1-phosphate. UDP-glucose + alpha-D-Galactose 1-phosphate <=> D-Glucose 1-phosphate + UDP-alpha-D-galactose (R00955, EC 2.7.7.12). Catalysed by UDPglucose--hexose-1-phosphate uridylyltransferase: FUA48_00755.
Step 4: UDP-alpha-D-galactose <=> UDP-glucose. UDP-glucose <=> UDP-alpha-D-galactose (R00291, EC 5.1.3.2). Catalysed by UDP-glucose 4-epimerase: galE (FUA48_01565).

Further reactions:
- D-Tagatose 6-phosphate <=> D-Tagatose 1,6-bisphosphate. D-Tagatose 6-phosphate + ATP <=> D-Tagatose 1,6-bisphosphate + ADP (R03236, EC 2.7.1.11). Catalysed by 6-phosphofructokinase 1: pfkA (FUA48_12665); 6-phosphofructokinase 2: FUA48_08750.
- D-Tagatose 6-phosphate <=> D-Tagatose 1,6-bisphosphate. CTP + D-Tagatose 6-phosphate <=> CDP + D-Tagatose 1,6-bisphosphate (R03237, EC 2.7.1.11). Catalysed by 6-phosphofructokinase 1: pfkA; 6-phosphofructokinase 2: FUA48_08750.
- D-Tagatose 6-phosphate <=> D-Tagatose 1,6-bisphosphate. UTP + D-Tagatose 6-phosphate <=> UDP + D-Tagatose 1,6-bisphosphate (R03238, EC 2.7.1.11). Catalysed by 6-phosphofructokinase 1: pfkA; 6-phosphofructokinase 2: FUA48_08750.
- D-Tagatose 6-phosphate <=> D-Tagatose 1,6-bisphosphate. ITP + D-Tagatose 6-phosphate <=> IDP + D-Tagatose 1,6-bisphosphate (R03239, EC 2.7.1.11). Catalysed by 6-phosphofructokinase 1: pfkA; 6-phosphofructokinase 2: FUA48_08750.
- Lactose => alpha-D-Glucose + D-Galactose. Lactose + H2O <=> alpha-D-Glucose + D-Galactose (R01678, EC 3.2.1.23). Catalysed by beta-galactosidase: FUA48_15145.
- Galactan => D-Galactose. Galactan + H2O <=> D-Galactose + Galactan (R01105, EC 3.2.1.23). Catalysed by beta-galactosidase: FUA48_15145.
- alpha-D-Galactosyl-(1->3)-1D-myo-inositol <=> D-Galactose + myo-Inositol. alpha-D-Galactosyl-(1->3)-1D-myo-inositol + H2O <=> myo-Inositol + D-Galactose (R01194, EC 3.2.1.22). Catalysed by alpha-galactosidase: FUA48_00810.
- Raffinose => Sucrose. Raffinose + H2O <=> D-Galactose + Sucrose (R01103, EC 3.2.1.22). Catalysed by alpha-galactosidase: FUA48_00810.
- Sucrose => D-Glucose + D-Fructose. Sucrose + H2O <=> D-Fructose + D-Glucose (R00801, EC 3.2.1.20). Catalysed by alpha-glucosidase: FUA48_08150, FUA48_09585, FUA48_15155.
- Melibiose => D-Galactose + D-Glucose. Melibiose + H2O <=> D-Galactose + D-Glucose (R01101, EC 3.2.1.22). Catalysed by alpha-galactosidase: FUA48_00810.
- Stachyose => D-Galactose + Raffinose. Stachyose + H2O <=> Raffinose + D-Galactose (R03634, EC 3.2.1.22). Catalysed by alpha-galactosidase: FUA48_00810.
- D-Gal alpha 1->6D-Gal alpha 1->6D-Glucose => Melibiose + D-Galactose. D-Gal alpha 1->6D-Gal alpha 1->6D-Glucose + H2O <=> D-Galactose + Melibiose (R05549, EC 3.2.1.22). Catalysed by alpha-galactosidase: FUA48_00810.
- D-Glucose 1-phosphate <=> alpha-D-Glucose 6-phosphate (R00959, EC 5.4.2.2). Catalysed by phosphoglucomutase: FUA48_08910.
- 3-beta-D-Galactosyl-sn-glycerol <=> Glycerol + D-Galactose. 3-beta-D-Galactosyl-sn-glycerol + H2O <=> D-Galactose + Glycerol (R01104, EC 3.2.1.22). Catalysed by alpha-galactosidase: FUA48_00810.
- Epimelibiose <=> D-Mannose + D-Galactose. Epimelibiose + H2O <=> D-Mannose + D-Galactose (R01329, EC 3.2.1.22). Catalysed by alpha-galactosidase: FUA48_00810.
- Melibiitol <=> D-Sorbitol + D-Galactose. Melibiitol + H2O <=> D-Sorbitol + D-Galactose (R02926, EC 3.2.1.22). Catalysed by alpha-galactosidase: FUA48_00810.

The pathway described above: Galactose metabolism - Flavobacterium alkalisoli
KEGG pathway fak00052
Class: Metabolism > Carbohydrate metabolism

Modules complete in this genome:
- Galactose degradation, Leloir pathway, galactose => alpha-D-glucose-1P (M00632)
- UDP-Gal biosynthesis, Gal => UDP-Gal (M00554)
